Hydrogen sulfide biosynthesis in Geodermatophilus sabuli

Class: Sulfur metabolism. Proteins placed by automatic annotation (unreviewed entries).

Sub-pathway: sulfite from sulfate
Step 2 of 3: adenylyl-sulfate kinase (EC 2.7.1.25). Genes: cysC (SAMN06893097_109113, A0A285EGQ3), cysC (GCU56_08700, A0A7K3VZ76)
  adenosine 5'-phosphosulfate + ATP = 3'-phosphoadenylyl sulfate + ADP + H(+) [RHEA:24152]
